Organism: Acanthochromis polyacanthus. Proteins placed by automatic annotation (unreviewed entries).

Sub-pathway: FMN from riboflavin (ATP route)
Step 1 of 1: riboflavin kinase (EC 2.7.1.26). Genes: ENSAPOG00000009942.1 (A0A3Q1ES80)
  riboflavin + ATP = FMN + ADP + H(+) [RHEA:14357]

Pathway: FMN biosynthesis (cofactor biosynthesis) in Acanthochromis polyacanthus.
